# Citrate cycle (TCA cycle) - Celeribacter ethanolicus
KEGG pathway ceh00020
Organism: Celeribacter ethanolicus (Prokaryotes > Bacteria > Alphaproteobacteria > Celeribacter)
Genes are placed on KEGG's reference pathway by orthology. The organism may not use every step.
Class: Metabolism > Carbohydrate metabolism

The citrate cycle (TCA cycle, Krebs cycle) is an important aerobic pathway for the final steps of the oxidation of carbohydrates and fatty acids. The cycle starts with acetyl-CoA, the activated form of acetate, derived from glycolysis and pyruvate oxidation for carbohydrates and from beta oxidation of fatty acids. The two-carbon acetyl group in acetyl-CoA is transferred to the four-carbon compound of oxaloacetate to form the six-carbon compound of citrate. In a series of reactions two carbons in citrate are oxidized to CO2 and the reaction pathway supplies NADH for use in the oxidative phosphorylation and other metabolic processes. The pathway also supplies important precursor metabolites including 2-oxoglutarate. At the end of the cycle the remaining four-carbon part is transformed back to oxaloacetate. According to the genome sequence data, many organisms seem to lack genes for the full cycle, but contain genes for specific segments.

Citrate cycle (TCA cycle, Krebs cycle) (module M00009, complete in this genome):
(1) Acetyl-CoA + Oxaloacetate <=> Citrate. Citrate + CoA <=> Acetyl-CoA + H2O + Oxaloacetate (R00351, EC 2.3.3.1). Catalysed by citrate synthase: CEW89_06920.
(2) Citrate <=> Isocitrate. Citrate <=> cis-Aconitate + H2O (R01325, EC 4.2.1.3). Catalysed by aconitate hydratase: acnA (CEW89_06650); aconitate hydratase 2 / 2-methylisocitrate dehydratase: CEW89_06645. Then: Isocitrate <=> cis-Aconitate + H2O (R01900, EC 4.2.1.3). Catalysed by aconitate hydratase: acnA; aconitate hydratase 2 / 2-methylisocitrate dehydratase: CEW89_06645. Alternatively: Citrate <=> Isocitrate (R01324, EC 4.2.1.3). Catalysed by aconitate hydratase: acnA; aconitate hydratase 2 / 2-methylisocitrate dehydratase: CEW89_06645.
(3) Isocitrate => 2-Oxoglutarate. Isocitrate + NADP+ <=> Oxalosuccinate + NADPH + H+ (R01899, EC 1.1.1.42). Catalysed by isocitrate dehydrogenase: CEW89_05250, CEW89_18855. Then: Oxalosuccinate <=> 2-Oxoglutarate + CO2 (R00268, EC 1.1.1.42). Catalysed by isocitrate dehydrogenase: CEW89_05250, CEW89_18855. Alternatively: Isocitrate + NADP+ <=> 2-Oxoglutarate + CO2 + NADPH + H+ (R00267, EC 1.1.1.42). Catalysed by isocitrate dehydrogenase: CEW89_05250, CEW89_18855.
(4) 2-Oxoglutarate + Enzyme N6-(lipoyl)lysine => [Dihydrolipoyllysine-residue succinyltransferase] S-succinyldihydrolipoyllysine. 2-Oxoglutarate + Thiamin diphosphate <=> 3-Carboxy-1-hydroxypropyl-ThPP + CO2 (R00621, EC 1.2.4.2). Catalysed by 2-oxoglutarate dehydrogenase E1 component: CEW89_10145. Then: 3-Carboxy-1-hydroxypropyl-ThPP + Enzyme N6-(lipoyl)lysine <=> [Dihydrolipoyllysine-residue succinyltransferase] S-succinyldihydrolipoyllysine + Thiamin diphosphate (R03316, EC 1.2.4.2). Catalysed by 2-oxoglutarate dehydrogenase E1 component: CEW89_10145. Alternatively: 2-Oxoglutarate + Enzyme N6-(lipoyl)lysine <=> [Dihydrolipoyllysine-residue succinyltransferase] S-succinyldihydrolipoyllysine + CO2 (R01700, EC 1.2.4.2). Catalysed by 2-oxoglutarate dehydrogenase E1 component: CEW89_10145.
(5) [Dihydrolipoyllysine-residue succinyltransferase] S-succinyldihydrolipoyllysine <=> Succinyl-CoA + Enzyme N6-(dihydrolipoyl)lysine. Succinyl-CoA + Enzyme N6-(dihydrolipoyl)lysine <=> CoA + [Dihydrolipoyllysine-residue succinyltransferase] S-succinyldihydrolipoyllysine (R02570, EC 2.3.1.61). Catalysed by 2-oxoglutarate dehydrogenase E2 component (dihydrolipoamide succinyltransferase): CEW89_10150.
(6) Enzyme N6-(dihydrolipoyl)lysine <=> Enzyme N6-(lipoyl)lysine. Enzyme N6-(dihydrolipoyl)lysine + NAD+ <=> Enzyme N6-(lipoyl)lysine + NADH + H+ (R07618, EC 1.8.1.4). Catalysed by dihydrolipoyl dehydrogenase: lpdA (CEW89_05910), lpdA (CEW89_06780), CEW89_08800, lpdA (CEW89_10160).
(7) Succinyl-CoA <=> Succinate. ATP + Succinate + CoA <=> ADP + Orthophosphate + Succinyl-CoA (R00405, EC 6.2.1.5). Catalysed by succinyl-CoA synthetase alpha subunit: CEW89_10135; succinyl-CoA synthetase beta subunit: CEW89_10125. Alternatively: Succinyl-CoA + Acetate <=> Acetyl-CoA + Succinate (R10343, EC 2.8.3.18). Catalysed by succinyl-CoA:acetate CoA-transferase: CEW89_16705.
(8) Succinate <=> Fumarate. Quinone + Succinate <=> Hydroquinone + Fumarate (R02164, EC 1.3.5.1). Catalysed by succinate dehydrogenase flavoprotein subunit: CEW89_10070; succinate dehydrogenase iron-sulfur subunit: CEW89_10065; succinate dehydrogenase cytochrome b subunit: sdhC (CEW89_10080); succinate dehydrogenase membrane anchor subunit: sdhD (CEW89_10075).
(9) Fumarate <=> (S)-Malate. (S)-Malate <=> Fumarate + H2O (R01082, EC 4.2.1.2). Catalysed by fumarate hydratase, class II: fumC (CEW89_03160).
(10) (S)-Malate <=> Oxaloacetate. (S)-Malate + NAD+ <=> Oxaloacetate + NADH + H+ (R00342, EC 1.1.1.37). Catalysed by malate dehydrogenase: mdh (CEW89_10115).

Pyruvate oxidation, pyruvate => acetyl-CoA (module M00307, complete in this genome):
(1) Pyruvate + Thiamin diphosphate => 2-(alpha-Hydroxyethyl)thiamine diphosphate. Pyruvate + Thiamin diphosphate <=> 2-(alpha-Hydroxyethyl)thiamine diphosphate + CO2 (R00014, EC 1.2.4.1). Catalysed by pyruvate dehydrogenase E1 component subunit alpha: pdhA (CEW89_06305); pyruvate dehydrogenase E1 component subunit beta: CEW89_06310.
(2) 2-(alpha-Hydroxyethyl)thiamine diphosphate + Enzyme N6-(lipoyl)lysine <=> [Dihydrolipoyllysine-residue acetyltransferase] S-acetyldihydrolipoyllysine + Thiamin diphosphate (R03270, EC 1.2.4.1). Catalysed by pyruvate dehydrogenase E1 component subunit alpha: pdhA; pyruvate dehydrogenase E1 component subunit beta: CEW89_06310.
(3) [Dihydrolipoyllysine-residue acetyltransferase] S-acetyldihydrolipoyllysine <=> Acetyl-CoA + Enzyme N6-(dihydrolipoyl)lysine. Acetyl-CoA + Enzyme N6-(dihydrolipoyl)lysine <=> CoA + [Dihydrolipoyllysine-residue acetyltransferase] S-acetyldihydrolipoyllysine (R02569, EC 2.3.1.12). Catalysed by pyruvate dehydrogenase E2 component (dihydrolipoyllysine-residue acetyltransferase): CEW89_05925, CEW89_06315.
- Alternative to steps 1-3: Pyruvate => Acetyl-CoA. Pyruvate + CoA + NAD+ <=> Acetyl-CoA + CO2 + NADH + H+ (R00209, EC 1.2.1.104). Catalysed by pyruvate dehydrogenase E1 component subunit alpha: pdhA; pyruvate dehydrogenase E1 component subunit beta: CEW89_06310; dihydrolipoyl dehydrogenase: lpdA, CEW89_08800; pyruvate dehydrogenase E2 component (dihydrolipoyllysine-residue acetyltransferase): CEW89_05925, CEW89_06315. Alternatively: 2 Reduced ferredoxin + Acetyl-CoA + CO2 + 2 H+ <=> 2 Oxidized ferredoxin + Pyruvate + CoA (R01196, EC 1.2.7.1). Catalysed by pyruvate-ferredoxin/flavodoxin oxidoreductase: nifJ (CEW89_00890). Alternatively: Pyruvate + CoA + Oxidized flavodoxin <=> Acetyl-CoA + CO2 + Reduced flavodoxin (R10866, EC 1.2.8.1). Catalysed by pyruvate-ferredoxin/flavodoxin oxidoreductase: nifJ.
(4) Enzyme N6-(dihydrolipoyl)lysine <=> Enzyme N6-(lipoyl)lysine. Reaction R07618 (lpdA, CEW89_08800), as in step 6 of module M00009.

Further reactions:
- Oxaloacetate => Phosphoenolpyruvate. ATP + Oxaloacetate <=> ADP + Phosphoenolpyruvate + CO2 (R00341, EC 4.1.1.49). Catalysed by phosphoenolpyruvate carboxykinase (ATP): CEW89_14865.

Compounds on the reference map, across all species:
Pyruvate; Acetyl-CoA; 2-Oxoglutarate; Oxaloacetate; Succinate; Thiamin diphosphate; Phosphoenolpyruvate; Succinyl-CoA; Fumarate; (S)-Malate; Citrate; Isocitrate; cis-Aconitate; 2-(alpha-Hydroxyethyl)thiamine diphosphate; Oxalosuccinate; 3-Carboxy-1-hydroxypropyl-ThPP; Enzyme N6-(lipoyl)lysine; Enzyme N6-(dihydrolipoyl)lysine; [Dihydrolipoyllysine-residue succinyltransferase] S-succinyldihydrolipoyllysine; [Dihydrolipoyllysine-residue acetyltransferase] S-acetyldihydrolipoyllysine

Modules complete in this genome:
- Citrate cycle, first carbon oxidation, oxaloacetate => 2-oxoglutarate (M00010)
- Citrate cycle, second carbon oxidation, 2-oxoglutarate => oxaloacetate (M00011)
- Gluconeogenesis, oxaloacetate => fructose-6P (M00003)
- Citrate cycle (TCA cycle, Krebs cycle) (M00009)
- Pyruvate oxidation, pyruvate => acetyl-CoA (M00307)

Related pathways:
- Glycolysis / Gluconeogenesis; Ascorbate and aldarate metabolism; Fatty acid biosynthesis; Fatty acid degradation; Oxidative phosphorylation; Arginine biosynthesis; Alanine, aspartate and glutamate metabolism; Valine, leucine and isoleucine degradation; Tyrosine metabolism; D-Amino acid metabolism; Glyoxylate and dicarboxylate metabolism
